Path2Models BMID000000141755: Glycolysis / Gluconeogenesis
Organism: Vanderwaltozyma polyspora (strain ATCC 22028 / DSM 70294)
41 reactions and 49 genes.
The model assigns no subsystems; reactions are grouped by the KEGG pathway of their KEGG reaction, so a group may be only a fragment of its pathway. Arrows are two-way because the pipeline did not curate directions.

reaction | equation | compartment | EC | gene rule | PMID
MNXR2184_i: D-fructose-1,6-bisphosphate D-glyceraldehyde-3-phosphate-lyase (glycerone-phosphate-forming) | D-fructofuranose 1,6-bisphosphate(4-) <-> D-glyceraldehyde 3-phosphate + glycerone phosphate | intracellular | 4.1.2.13 | FBA1 [Kpol_1064p4] or Kpol_278p5 | -
MNXR2549_i: D-glyceraldehyde-3-phosphate:NAD+ oxidoreductase (phosphorylating) | H(+) + NADH(2-) + 3-phosphonato-D-glyceroyl phosphate(4-) <-> D-glyceraldehyde 3-phosphate + NAD(+) + phosphate | intracellular | 1.2.1.12, 1.2.1.13, 1.2.1.59 | Kpol_1060p40 | -
MNXR5115_i: D-glyceraldehyde-3-phosphate aldose-ketose-isomerase | glycerone phosphate <-> D-glyceraldehyde 3-phosphate | intracellular | 5.3.1.1 | TPI1 [Kpol_1071p12] | -
MNXR2550_i: D-glyceraldehyde-3-phosphate:NADP+ oxidoreductase (phosphorylating) | H(+) + 3-phosphonato-D-glyceroyl phosphate(4-) + NADPH <-> NADP(+) + D-glyceraldehyde 3-phosphate + phosphate | intracellular | 1.2.1.13, 1.2.1.59 | Kpol_1060p40 | -
MNXR658_i: Acetaldehyde:NADP+ oxidoreductase | H2O + NADP(+) + acetaldehyde <-> 2 H(+) + acetate + NADPH | intracellular | 1.2.1.3, 1.2.1.4, 1.2.1.5 | Kpol_534p18 or ALD4 [Kpol_538p48] | -
MNXR657_i: Acetaldehyde:NAD+ oxidoreductase | H2O + acetaldehyde + NAD(+) <-> 2 H(+) + NADH(2-) + acetate | intracellular | 1.17.1.4, 1.2.1.18, 1.2.1.19, 1.2.1.21, 1.2.1.22, 1.2.1.24, 1.2.1.28, 1.2.1.3, 1.2.1.31, 1.2.1.32, 1.2.1.36, 1.2.1.39, 1.2.1.41, 1.2.1.46, 1.2.1.47, 1.2.1.48, 1.2.1.5, 1.2.1.69, 1.2.1.8, 1.5.1.12 | ALD4 [Kpol_538p48] or Kpol_534p18 | -
MNXR453_i: Acetate:CoA ligase (AMP-forming) | diphosphate(3-) + AMP + acetyl-CoA(4-) <-> CoA + acetate + ATP | intracellular | 6.2.1.1 | ACS2 [Kpol_397p5] or ACS1 [Kpol_538p43] | -
MNXR9724_i: Acetate:CoA ligase (ADP-forming) | CoA + acetate + ATP <-> acetyl-CoA(4-) + ADP + phosphate | intracellular | 6.2.1.13 | ACS2 [Kpol_397p5] or ACS1 [Kpol_538p43] | -
MNXR15075_i: acetyl-CoA:enzyme N6-(dihydrolipoyl)lysine S-acetyltransferase | dihydrolipoylprotein + acetyl-CoA(4-) <-> CoA + [Dihydrolipoyllysine-residue acetyltransferase] S-acetyldihydrolipoyllysine | intracellular | 2.3.1.12 | LAT1 [Kpol_1039p7] or PDC1 [Kpol_1010p48] or LPD1 [Kpol_1011p13] or PDA1 [Kpol_1052p41] or PDB1 [Kpol_534p45] | -
MNXR59470_i: R03270 | H(+) + [Dihydrolipoyllysine-residue acetyltransferase] S-acetyldihydrolipoyllysine + Thiamine diphosphate <-> 2-Hydroxyethyl-ThPP + Enzyme N6-(lipoyl)lysine | intracellular | 1.2.4.1 | PDA1 [Kpol_1052p41] or PDB1 [Kpol_534p45] or PDC1 [Kpol_1010p48] or LPD1 [Kpol_1011p13] or LAT1 [Kpol_1039p7] | -
MNXR59183_i: R00755 | H(+) + acetaldehyde + Thiamine diphosphate <-> 2-Hydroxyethyl-ThPP | intracellular | 4.1.1.1 | PDC1 [Kpol_1010p48] | -
MNXR59103_i: pyruvate:thiamin diphosphate acetaldehydetransferase (decarboxylating) | H(+) + H(+) + pyruvate + Thiamine diphosphate <-> CO(2) + 2-Hydroxyethyl-ThPP | intracellular | 1.2.4.1, 2.2.1.6, 4.1.1.1 | PDC1 [Kpol_1010p48] or PDA1 [Kpol_1052p41] or PDB1 [Kpol_534p45] or ILV2 [Kpol_297p12] or ILV6 [Kpol_487p4] or LPD1 [Kpol_1011p13] or LAT1 [Kpol_1039p7] | -
MNXR4383_i: ATP:oxaloacetate carboxy-lyase (transphosphorylating;phosphoenolpyruvate-forming) | CO(2) + ADP + phosphoenolpyruvate <-> ATP + oxaloacetate | intracellular | 4.1.1.49 | PCK1 [Kpol_1043p75] | -
MNXR55831_i: GTP:oxaloacetate carboxy-lyase (adding GTP;phosphoenolpyruvate-forming) | H(+) + oxaloacetate + GTP <-> CO(2) + GDP(2-) + phosphoenolpyruvate | intracellular | 4.1.1.32 | PCK1 [Kpol_1043p75] | -
MNXR56605_i: pyruvate:ferredoxin 2-oxidoreductase (CoA-acetylating) | H(+) + CO(2) + reduced ferredoxin + acetyl-CoA(4-) <-> CoA + oxidized ferredoxin + pyruvate | intracellular | 1.2.7.-, 1.2.7.1 | LPD1 [Kpol_1011p13] or LAT1 [Kpol_1039p7] or PDA1 [Kpol_1052p41] or PDB1 [Kpol_534p45] | -
MNXR4545_i: ATP:pyruvate 2-O-phosphotransferase | pyruvate + ATP <-> H(+) + ADP + phosphoenolpyruvate | intracellular | 2.7.1.40 | Kpol_367p8 or YNK1 [Kpol_1013p24] | -
MNXR1898_i: 2-phospho-D-glycerate hydro-lyase (phosphoenolpyruvate-forming) | H2O + phosphoenolpyruvate <-> 2-phospho-D-glycerate | intracellular | 4.2.1.11 | Kpol_1050p87 or Kpol_260p5 | -
MNXR4195_i: 2-Phospho-D-glycerate 2,3-phosphomutase | 3-phospho-D-glycerate <-> 2-phospho-D-glycerate | intracellular | 5.4.2.1, 5.4.2.4 | GPM3 [Kpol_1045p50] or Kpol_413p15 or SHB17 [Kpol_448p4] or GPM1 [Kpol_543p69] | -
MNXR57656_i: ITP:oxaloacetate carboxy-lyase (adding ITP; phosphoenolpyruvate-forming) | H(+) + CO(2) + phosphoenolpyruvate + IDP <-> ITP(3-) + oxaloacetate | intracellular | 4.1.1.32, 4.1.1.49 | PCK1 [Kpol_1043p75] | -
MNXR3215_i: (S)-Lactate:NAD+ oxidoreductase | H(+) + NADH(2-) + pyruvate <-> (S)-lactate + NAD(+) | intracellular | 1.1.1.27 | CYB2 [Kpol_1014p5] | -
MNXR648_i: ethanol:NAD+ oxidoreductase | H(+) + NADH(2-) + acetaldehyde <-> ethanol + NAD(+) | intracellular | 1.1.1.1, 1.1.1.6, 1.1.1.71, 1.1.1.78 | ADH5 [Kpol_1036p19] or ADH3 [Kpol_431p8] or SFA1 [Kpol_530p31] or Kpol_1057p24 or Kpol_257p4 or Kpol_526p18 or Kpol_529p30 | -
MNXR649_i: Ethanol:NADP+ oxidoreductase | H(+) + NADPH + acetaldehyde <-> ethanol + NADP(+) | intracellular | 1.1.1.1, 1.1.1.184, 1.1.1.191, 1.1.1.2, 1.1.1.21, 1.1.1.215, 1.1.1.263, 1.1.1.265, 1.1.1.283, 1.1.1.71, 1.1.1.72, 1.1.1.79, 1.1.1.91 | Kpol_1057p24 or Kpol_257p4 or Kpol_526p18 or Kpol_529p30 or ADH5 [Kpol_1036p19] or ADH3 [Kpol_431p8] or SFA1 [Kpol_530p31] | -
MNXR59803_i: ethanol:cytochrome c oxidoreductase | 2 H(+) + 2 ferrocytochrome c + acetaldehyde <-> 2 ferricytochrome c + ethanol | intracellular | 1.1.2.8 | ADH5 [Kpol_1036p19] or Kpol_1057p24 or Kpol_257p4 or ADH3 [Kpol_431p8] or Kpol_526p18 or Kpol_529p30 or SFA1 [Kpol_530p31] | -
MNXR61040_i: ethanol:cytochrome c oxidoreductase | 2 H(+) + 2 a reduced cytochrome cL + acetaldehyde <-> ethanol + 2 Cytochrome cL | intracellular | 1.1.2.7 | ADH5 [Kpol_1036p19] or Kpol_1057p24 or Kpol_257p4 or ADH3 [Kpol_431p8] or Kpol_526p18 or Kpol_529p30 or SFA1 [Kpol_530p31] | -
MNXR60456_i: enzyme N6-(dihydrolipoyl)lysine:NAD+ oxidoreductase | H(+) + NADH(2-) + Enzyme N6-(lipoyl)lysine <-> dihydrolipoylprotein + NAD(+) | intracellular | 1.8.1.4 | LPD1 [Kpol_1011p13] or KGD1 [Kpol_1039p16] or KGD2 [Kpol_344p5] or PDC1 [Kpol_1010p48] or LAT1 [Kpol_1039p7] or PDA1 [Kpol_1052p41] or PDB1 [Kpol_534p45] | -
MNXR39694_i: ATP:D-fructose-6-phosphate 1-phosphotransferase | H(+) + D-fructofuranose 1,6-bisphosphate(4-) + ADP <-> ATP + beta-D-fructofuranose 6-phosphate(2-) | intracellular | 2.7.1.11 | Kpol_1018p12 or PFK1 [Kpol_1050p72] or Kpol_1060p13 or FBP1 [Kpol_483p3] | -
MNXR39683_i: D-Fructose-1,6-bisphosphate 1-phosphohydrolase | H2O + D-fructofuranose 1,6-bisphosphate(4-) <-> beta-D-fructofuranose 6-phosphate(2-) + phosphate | intracellular | 3.1.3.11 | FBP1 [Kpol_483p3] or Kpol_1018p12 or PFK1 [Kpol_1050p72] or Kpol_1060p13 | -
MNXR35757_i: alpha-D-Glucose 6-phosphate ketol-isomerase | beta-D-fructofuranose 6-phosphate(2-) <-> alpha-D-glucose 6-phosphate(2-) | intracellular | 5.3.1.9 | PGI1 [Kpol_1024p40] | -
MNXR34277_i: alpha-D-Glucose 1-phosphate 1,6-phosphomutase | alpha-D-glucose 6-phosphate(2-) <-> alpha-D-glucose 1-phosphate(2-) | intracellular | 5.4.2.10, 5.4.2.2, 5.4.2.5, 5.4.2.6, 5.4.2.8 | Kpol_1018p161 or Kpol_1033p54 or PRM15 [Kpol_1068p8] | -
MNXR6501_i: alpha-D-Glucose 6-phosphate ketol-isomerase | alpha-D-glucose 6-phosphate(2-) <-> beta-D-glucose 6-phosphate(2-) | intracellular | 5.1.3.15, 5.3.1.9 | PGI1 [Kpol_1024p40] or Kpol_1018p167 or Kpol_1033p62 | -
MNXR31472_i: D-glucose-6-phosphate aldose-ketose-isomerase | beta-D-fructofuranose 6-phosphate(2-) <-> beta-D-glucose 6-phosphate(2-) | intracellular | 5.3.1.9 | PGI1 [Kpol_1024p40] | -
MNXR5673_i: ATP:beta-D-glucose 6-phosphotransferase | H(+) + beta-D-glucose 6-phosphate(2-) + ADP <-> beta-D-glucose + ATP | intracellular | 2.7.1.1, 2.7.1.2 | Kpol_2000p103 or Kpol_2002p32 or HXK2 [Kpol_507p3] | -
MNXR6549_i: D-glucose 1-epimerase | beta-D-glucose <-> alpha-D-glucose | intracellular | 5.1.3.3 | GAL10 [Kpol_1036p26] | -
MNXR14890_i: ATP:alpha-D-glucose 6-phosphotransferase | H(+) + alpha-D-glucose 6-phosphate(2-) + ADP <-> ATP + alpha-D-glucose | intracellular | 2.7.1.1, 2.7.1.2 | Kpol_2000p103 or Kpol_2002p32 or HXK2 [Kpol_507p3] | -
MNXR14892_i: alpha-D-Glucose 6-phosphate phosphohydrolase | H2O + alpha-D-glucose 6-phosphate(2-) <-> phosphate + alpha-D-glucose | intracellular | 3.1.3.9 | Kpol_2000p103 or Kpol_2002p32 or HXK2 [Kpol_507p3] | -
MNXR14977_i: Polyphosphate:D-glucose 6-phosphotransferase | an oligophosphate + alpha-D-glucose <-> an oligophosphate + alpha-D-glucose 6-phosphate(2-) | intracellular | 2.7.1.63 | Kpol_2000p103 or Kpol_2002p32 or HXK2 [Kpol_507p3] | -
MNXR14975_i: Polyphosphate:D-glucose 6-phosphotransferase | beta-D-glucose + an oligophosphate <-> an oligophosphate + beta-D-glucose 6-phosphate(2-) | intracellular | 2.7.1.63 | Kpol_2000p103 or Kpol_2002p32 or HXK2 [Kpol_507p3] | -
MNXR18585_i: ADP:D-glucose 6-phosphotransferase | H(+) + AMP + beta-D-glucose 6-phosphate(2-) <-> beta-D-glucose + ADP | intracellular | 2.7.1.147 | Kpol_2000p103 or Kpol_2002p32 or HXK2 [Kpol_507p3] | -
MNXR18584_i: ADP:D-glucose 6-phosphotransferase | H(+) + AMP + alpha-D-glucose 6-phosphate(2-) <-> ADP + alpha-D-glucose | intracellular | 2.7.1.147 | Kpol_2000p103 or Kpol_2002p32 or HXK2 [Kpol_507p3] | -
MNXR39702_i: ADP:D-fructose-6-phosphate 1-phosphotransferase | H(+) + AMP + D-fructofuranose 1,6-bisphosphate(4-) <-> ADP + beta-D-fructofuranose 6-phosphate(2-) | intracellular | 2.7.1.146 | Kpol_1018p12 or PFK1 [Kpol_1050p72] or Kpol_1060p13 or FBP1 [Kpol_483p3] | -
MNXR4189_i: ATP:3-phospho-D-glycerate 1-phosphotransferase | 3-phosphonato-D-glyceroyl phosphate(4-) + ADP <-> 3-phospho-D-glycerate + ATP | intracellular | 2.7.2.3 | PGK1 [Kpol_1050p17] | -